A KEGG organism pathway
Organism: Clostridium fermenticellae (Prokaryotes > Bacteria > Clostridia > Clostridium)
Genes are placed on KEGG's reference pathway by orthology. The organism may not use every step.

Reactions
di-trans,poly-cis-Undecaprenyl diphosphate => di-trans,poly-cis-Undecaprenyl phosphate. di-trans,poly-cis-Undecaprenyl diphosphate + H2O <=> di-trans,poly-cis-Undecaprenyl phosphate + Orthophosphate (R05627, EC 3.6.1.27). Catalysed by undecaprenyl-diphosphatase: D4Z93_11415; undecaprenyl-diphosphatase: D4Z93_09510, D4Z93_12920.
UDP-N-acetyl-D-glucosamine + di-trans,poly-cis-Undecaprenyl phosphate => beta-GlcNAc-P-undecaprenol. UDP-N-acetyl-D-glucosamine + di-trans,poly-cis-Undecaprenyl phosphate <=> UDP + beta-GlcNAc-P-undecaprenol (R12808). Catalysed by lipoteichoic acid polyisoprenyl-phosphate beta-N-acetylglucosaminyltransferase: D4Z93_11750.
beta-GlcNAc-P-undecaprenol + Polyglycerolphosphate lipoteichoic acid => (DAG)1 (Glc)2 (GlcNAc)1 (Gro)2 (*)1 (P)2. n beta-GlcNAc-P-undecaprenol + Polyglycerolphosphate lipoteichoic acid <=> n di-trans,poly-cis-Undecaprenyl phosphate + G13185 (R12811). Catalysed by lipoteichoic acid glycosylation protein: D4Z93_11755.
UDP-N-acetyl-D-glucosamine + di-trans,poly-cis-Undecaprenyl phosphate => N-Acetyl-alpha-D-glucosaminyl-diphospho-ditrans,octacis-undecaprenol. UDP-N-acetyl-D-glucosamine + di-trans,poly-cis-Undecaprenyl phosphate <=> N-Acetyl-alpha-D-glucosaminyl-diphospho-ditrans,octacis-undecaprenol + UMP (R12859, EC 2.7.8.33). Catalysed by UDP-GlcNAc:undecaprenyl-phosphate/decaprenyl-phosphate GlcNAc-1-phosphate transferase: D4Z93_00905.
N-Acetyl-alpha-D-glucosaminyl-diphospho-ditrans,octacis-undecaprenol + UDP-N-acetyl-D-mannosamine => N-Acetyl-beta-D-mannosaminyl-(1->4)-N-acetyl-alpha-D-glucosaminyl-diphospho-ditrans,octacis-undecaprenol. UDP-N-acetyl-D-mannosamine + N-Acetyl-alpha-D-glucosaminyl-diphospho-ditrans,octacis-undecaprenol <=> N-Acetyl-beta-D-mannosaminyl-(1->4)-N-acetyl-alpha-D-glucosaminyl-diphospho-ditrans,octacis-undecaprenol + UDP (R06129, EC 2.4.1.187). Catalysed by N-acetylglucosaminyldiphosphoundecaprenol N-acetyl-beta-D-mannosaminyltransferase: D4Z93_04460.
UDP-D-glucose + 1,2-Diacyl-sn-glycerol => beta-Glc-DAG. UDP-D-glucose + 1,2-Diacyl-sn-glycerol <=> UDP + beta-Glc-DAG (R12898, EC 2.4.1.315). Catalysed by processive 1,2-diacylglycerol beta-glucosyltransferase: D4Z93_00815.
UDP-D-glucose + beta-Glc-DAG => Glc2-DAG. UDP-D-glucose + beta-Glc-DAG <=> UDP + Glc2-DAG (R12899, EC 2.4.1.315). Catalysed by processive 1,2-diacylglycerol beta-glucosyltransferase: D4Z93_00815.
Phosphatidylglycerol + Glc2-DAG => GroP-Glc2DAG. Phosphatidylglycerol + Glc2-DAG <=> 1,2-Diacyl-sn-glycerol + GroP-Glc2DAG (R12900, EC 2.7.8.20). Catalysed by lipoteichoic acid synthase: D4Z93_09470.
Phosphatidylglycerol + GroP-Glc2DAG => Polyglycerolphosphate lipoteichoic acid. n Phosphatidylglycerol + GroP-Glc2DAG <=> n 1,2-Diacyl-sn-glycerol + Polyglycerolphosphate lipoteichoic acid (R12901). Catalysed by lipoteichoic acid synthase: D4Z93_09470.
Phosphatidylglycerol + GroP-Gal-Glc-DAG => Polyglycerolphosphate lipoteichoic acid. n Phosphatidylglycerol + GroP-Gal-Glc-DAG <=> n 1,2-Diacyl-sn-glycerol + Polyglycerolphosphate lipoteichoic acid (R12813). Catalysed by lipoteichoic acid synthase: D4Z93_09470.

The pathway described above: Teichoic acid biosynthesis - Clostridium fermenticellae
KEGG pathway cfer00552
Class: Metabolism > Glycan biosynthesis and metabolism

Teichoic acids (TAs) are a class of cell surface glycopolymers found in the cell wall of Gram-positive bacteria. They are anionic polymers consisting of glycerol phosphate (GroP) or ribitol phosphate (RboP) repeat units linked by phosphodiester bonds. There are two types of teichoic acids: wall teichoic acid (WTA), which is attached to peptidoglycan by a disaccharide linkage unit, and lipoteichoic acid (LTA), which is attached to the plasma membrane by the Glc-DAG anchor. The repat units of both WTA and LTA may further be modified by glycosyl residues and/or D-alanine esters, generating structural variations.
